Organism: Saccharomyces arboricola H-6. Proteins placed by automatic annotation (unreviewed entries).

Member: 4-hydroxybenzoate polyprenyltransferase (EC 2.5.1.39). Genes: COQ2 (SU7_3063, J8PZM5)
  an all-trans-polyprenyl diphosphate + 4-hydroxybenzoate = a 4-hydroxy-3-(all-trans-polyprenyl)benzoate + diphosphate [RHEA:44504]
Member: 2-methoxy-6-polyprenyl-1,4-benzoquinol methylase (EC 2.1.1.201). Genes: COQ5 (SU7_2423, J8Q4F1)
  2-methoxy-6-(all-trans-hexaprenyl)benzene-1,4-diol + S-adenosyl-L-methionine = 5-methoxy-2-methyl-3-(all-trans-hexaprenyl)benzene-1,4-diol + S-adenosyl-L-homocysteine + H(+) [RHEA:44752]
Member: 3-demethoxyubiquinol 3-hydroxylase (EC 1.14.99.60). Genes: COQ7 (SU7_3267, J8PZ75)
  a 5-methoxy-2-methyl-3-(all-trans-polyprenyl)benzene-1,4-diol + AH2 + O2 = a 3-demethylubiquinol + A + H2O [RHEA:50908]
Member: 4-hydroxy-3-polyprenylbenzoate 5-hydroxylase (EC 1.14.15.45); 2-methoxy-6-polyprenylphenol 4-hydroxylase (EC 1.14.15.46). Genes: COQ6 (SU7_1360, J8Q1S9)
  4-amino-3-(all-trans-hexaprenyl)benzoate + 2 reduced [2Fe-2S]-[ferredoxin] + O2 + 2 H(+) = 4-amino-5-hydroxy-3-(all-trans-hexaprenyl)benzoate + 2 oxidized [2Fe-2S]-[ferredoxin] + H2O [RHEA:58392]
  4-hydroxy-3-(all-trans-hexaprenyl)benzoate + 2 reduced [2Fe-2S]-[ferredoxin] + O2 + 2 H(+) = 3,4-dihydroxy-5-(all-trans-hexaprenyl)benzoate + 2 oxidized [2Fe-2S]-[ferredoxin] + H2O [RHEA:20361]
  4-amino-5-hydroxy-3-(all-trans-hexaprenyl)benzoate + 4 reduced [2Fe-2S]-[ferredoxin] + O2 + 5 H(+) = 3,4-dihydroxy-5-(all-trans-hexaprenyl)benzoate + 4 oxidized [2Fe-2S]-[ferredoxin] + NH4(+) + H2O [RHEA:58396]
  2-methoxy-6-(all-trans-hexaprenyl)phenol + 2 reduced [2Fe-2S]-[ferredoxin] + O2 + 2 H(+) = 2-methoxy-6-(all-trans-hexaprenyl)benzene-1,4-diol + 2 oxidized [2Fe-2S]-[ferredoxin] + H2O [RHEA:81279]
Member: polyprenyldihydroxybenzoate methyltransferase (EC 2.1.1.114); 3-demethylubiquinol 3-O-methyltransferase (EC 2.1.1.64). Genes: COQ3 (SU7_3118, J8PWU9)
  a 3-demethylubiquinone + S-adenosyl-L-methionine = a ubiquinone + S-adenosyl-L-homocysteine [RHEA:81215]
  3,4-dihydroxy-5-(all-trans-hexaprenyl)benzoate + S-adenosyl-L-methionine = 4-hydroxy-3-methoxy-5-(all-trans-hexaprenyl)benzoate + S-adenosyl-L-homocysteine + H(+) [RHEA:14121]
  3-demethylubiquinol-6 + S-adenosyl-L-methionine = ubiquinol-6 + S-adenosyl-L-homocysteine + H(+) [RHEA:44400]
Other members. Genes: SU7_2257 (J8Q1Z8)

Pathway: ubiquinone biosynthesis (cofactor biosynthesis) in Saccharomyces arboricola H-6.
